A KEGG organism pathway
Organism: Nocardia sp. CS682 (Prokaryotes > Bacteria > Actinomycetota > Nocardia)
Derived from the reference map by orthology, which does not show that the pathway is active here.

Reactions
  L-Glutamate => L-Glutamyl 5-phosphate. ATP + L-Glutamate <=> ADP + L-Glutamyl 5-phosphate (R00239, EC 2.7.2.11). Catalysed by glutamate 5-kinase: DMB37_29820.
  L-Glutamyl 5-phosphate => L-Glutamate 5-semialdehyde. L-Glutamate 5-semialdehyde + Orthophosphate + NADP+ <=> L-Glutamyl 5-phosphate + NADPH + H+ (R03313, EC 1.2.1.41). Catalysed by glutamate-5-semialdehyde dehydrogenase: DMB37_30025.

Name of this pathway: Carbapenem biosynthesis - Nocardia sp. CS682
KEGG pathway noz00332
Class: Metabolism > Biosynthesis of other secondary metabolites

Carbapenems are broad-spectrum beta-lactam antibiotics, which are often considered as the antibiotics of last resort. A naturally occurring carbapenem, thienamycin, was first discovered in Streptomyces cattleya. This diagram shows how a simple carbapenem, carbapenem-3-carboxylate, is synthesized from malonyl-CoA and pyrroline-5-carboxylate. For structurally complex carbapenems, such as thienamycin, olivanic acid, epi-thienamycin and carbapenems of the OA-6129 group, uncertainty remains about the mechanism and timing for the inversion of the C-5 carbapenam bridgehead, the desaturation of the C-2/C-3 bond and the attachment of the C-2 and C-6 side chains.
